MapMan bin: Cytoskeleton organisation > actin and tubulin folding
Species: Manihot esculenta
Database: MapMan bin assignment (MapMan store resource 540)
Identifier: 20.3
Parent bin: Cytoskeleton organisation
Child terms with annotated genes: Cytoskeleton organisation > actin and tubulin folding > CCT chaperonin folding complex (13); Cytoskeleton organisation > actin and tubulin folding > Prefoldin co-chaperone complex (8); Cytoskeleton organisation > actin and tubulin folding > post-CCT Tubulin folding pathway (8)

Cytoskeleton organisation > actin and tubulin folding > CCT chaperonin folding complex (13):
LOC110606662, LOC110608113, LOC110613734, LOC110615681, LOC110615688, LOC110620870, LOC110621959, LOC110623409, LOC110626813, LOC110628331, LOC110629861, LOC110631092, LOC110631133

Cytoskeleton organisation > actin and tubulin folding > Prefoldin co-chaperone complex (8):
LOC110609636, LOC110610447, LOC110611856, LOC110619972, LOC110622081, LOC110625535, LOC110627029, manes.09g021200

Cytoskeleton organisation > actin and tubulin folding > post-CCT Tubulin folding pathway (8):
- LOC110605954 (tubulin-folding cofactor E)
- LOC110609803 (ADP-ribosylation factor-like protein 2)
- LOC110615286 (tubulin-folding cofactor D)
- LOC110618800 (ADP-ribosylation factor-like protein 2)
- LOC110620157 (tubulin-folding cofactor A)
- LOC110622627 (tubulin-folding cofactor A)
- LOC110623566 (tubulin-folding cofactor B)
- LOC110627443 (tubulin-folding cofactor C)
